L-lysine biosynthesis via DAP pathway in Mumia flava

Class: Amino-acid biosynthesis. Proteins placed by automatic annotation (unreviewed entries).

Sub-pathway: (S)-tetrahydrodipicolinate from L-aspartate
Step 1 of 4: aspartate kinase (EC 2.7.2.4). Genes: CLV56_1643 (A0A2M9BHM6)
  L-aspartate + ATP = 4-phospho-L-aspartate + ADP [RHEA:23776]
Step 2 of 4: aspartate-semialdehyde dehydrogenase (EC 1.2.1.11). Genes: asd (CLV56_1642, A0A0B2BEH8)
  L-aspartate 4-semialdehyde + phosphate + NADP(+) = 4-phospho-L-aspartate + NADPH + H(+) [RHEA:24284]
Step 3 of 4: 4-hydroxy-tetrahydrodipicolinate synthase (EC 4.3.3.7). Genes: dapA (CLV56_0453, A0A2M9BE74)
  L-aspartate 4-semialdehyde + pyruvate = (2S,4S)-4-hydroxy-2,3,4,5-tetrahydrodipicolinate + H2O + H(+) [RHEA:34171]
Step 4 of 4: 4-hydroxy-tetrahydrodipicolinate reductase (EC 1.17.1.8). Genes: dapB (CLV56_0460, A0A0B2BLZ8)
  (S)-2,3,4,5-tetrahydrodipicolinate + NAD(+) + H2O = (2S,4S)-4-hydroxy-2,3,4,5-tetrahydrodipicolinate + NADH + H(+) [RHEA:35323]
  (S)-2,3,4,5-tetrahydrodipicolinate + NADP(+) + H2O = (2S,4S)-4-hydroxy-2,3,4,5-tetrahydrodipicolinate + NADPH + H(+) [RHEA:35331]

Sub-pathway: LL-2,6-diaminopimelate from (S)-tetrahydrodipicolinate (succinylase route)
Step 1 of 3: 2,3,4,5-tetrahydropyridine-2,6-dicarboxylate N-succinyltransferase (EC 2.3.1.117). Genes: dapD (CLV56_0933, A0A2M9BFK4)
  (S)-2,3,4,5-tetrahydrodipicolinate + succinyl-CoA + H2O = (S)-2-succinylamino-6-oxoheptanedioate + CoA [RHEA:17325]
Step 3 of 3: succinyl-diaminopimelate desuccinylase (EC 3.5.1.18). Genes: CLV56_1224 (A0A2M9BGD3)
  N-succinyl-(2S,6S)-2,6-diaminopimelate + H2O = (2S,6S)-2,6-diaminopimelate + succinate [RHEA:22608]

Sub-pathway: DL-2,6-diaminopimelate from LL-2,6-diaminopimelate
Step 1 of 1: diaminopimelate epimerase (EC 5.1.1.7). Genes: dapF (CLV56_3306, A0A0B2BAN8)
  (2S,6S)-2,6-diaminopimelate = meso-2,6-diaminopimelate [RHEA:15393]

Sub-pathway: L-lysine from DL-2,6-diaminopimelate
Step 1 of 1: diaminopimelate decarboxylase (EC 4.1.1.20). Genes: lysA (CLV56_0676, A0A0B2BTB9)
  meso-2,6-diaminopimelate + H(+) = L-lysine + CO2 [RHEA:15101]
